Organism: Candidatus Methylacidithermus pantelleriae. Proteins placed by automatic annotation (unreviewed entries).

Sub-pathway: D-alanine from L-alanine
Step 1 of 1: alanine racemase (EC 5.1.1.1). Genes: alr (MPNT_240016, A0A8J2BN51)
  L-alanine = D-alanine [RHEA:20249]

Pathway: D-alanine biosynthesis (amino-acid biosynthesis) in Candidatus Methylacidithermus pantelleriae.
